Organism: Paeniglutamicibacter Y32M11, genome GCF_019285735.1 (Actinomycetota); 11 of 16 orthologous groups of one pathway present.

- RsmA, 16S rRNA A1518 and A1519 N6-dimethyltransferase RsmA/KsgA/DIM1 (COG0030; EC 2.1.1.182): KUF55_RS03980 (WP_132361937.1, 293 aa), KUF55_RS12105 (WP_132358604.1, 417 aa)
- RsmB, 16S rRNA C967 or C1407 C5-methylase, RsmB/RsmF family (COG0144; EC 2.1.1.176): KUF55_RS07140 (WP_132364942.1, 519 aa)
- RsmC, 16S rRNA G1207 or 23S rRNA G1835 methylase RsmC/RlmG (COG2813; EC 2.1.1.172;EC 2.1.1.174): KUF55_RS05630 (WP_132361400.1, 205 aa), KUF55_RS07400 (WP_218818455.1, 379 aa)
- RsmD, 16S rRNA G966 N2-methylase RsmD (COG0742; EC 2.1.1.171): KUF55_RS10450 (WP_218816590.1, 200 aa)
- RsmE, 16S rRNA U1498 N3-methylase RsmE (COG1385; EC 2.1.1.193): KUF55_RS08615 (WP_218818583.1, 267 aa)
- RsmG, 16S rRNA G527 N7-methylase RsmG (COG0357; EC 2.1.1.170): KUF55_RS18580 (WP_132360789.1, 213 aa)
- RmsH, 16S rRNA C1402 N4-methylase RsmH (COG0275; EC 2.1.1.199): KUF55_RS06560 (WP_218818360.1, 331 aa)
- RsmI, 16S rRNA C1402 (ribose-2'-O) methylase RsmI (COG0313; EC 2.1.1.198): KUF55_RS03945 (WP_168152249.1, 282 aa)
- RimM, 16S rRNA maturation factor RimM (COG0806): KUF55_RS10100 (WP_218816541.1, 181 aa)
- RsuA, 16S rRNA U516 or 23S rRNA U2605 pseudouridylate synthase RsuA (COG1187; EC 5.4.99.19): KUF55_RS06100 (WP_218818306.1, 366 aa)
- YbeY, 16S rRNA maturation RNase YbeY (COG0319): KUF55_RS08630 (WP_218818585.1, 157 aa)
Not found in this genome: IMP4 (COG2136), Nop10 (COG2260), Tsr3 (COG2042), GAR1 (COG3277), RlmE (COG0293)

Pathway or system: 16S rRNA modification.
